Nicotinate and nicotinamide metabolism - Moraxella nasicaprae
KEGG pathway mnc00760
Organism: Moraxella nasicaprae (Prokaryotes > Bacteria > other Gammaproteobacteria > Moraxella)
The steps and any description are KEGG's general ones. This genome's genes are matched to them by orthology.
Class: Metabolism > Metabolism of cofactors and vitamins

## Reactions
Nicotinate D-ribonucleotide <=> Deamino-NAD+. ATP + Nicotinate D-ribonucleotide <=> Diphosphate + Deamino-NAD+ (R03005, EC 2.7.7.1, 2.7.7.18). Catalysed by nicotinate-nucleotide adenylyltransferase: nadD (LU297_04285); HTH-type transcriptional regulator, transcriptional repressor of NAD biosynthesis genes: nadR (LU297_04225); bifunctional NMN adenylyltransferase/nudix hydrolase: LU297_04265.
Deamino-NAD+ => NAD+. ATP + Deamino-NAD+ + L-Glutamine + H2O <=> AMP + Diphosphate + NAD+ + L-Glutamate (R00257, EC 6.3.5.1). Catalysed by NAD+ synthase (glutamine-hydrolysing): LU297_07570.
Succinate semialdehyde => Succinate. Succinate semialdehyde + NAD+ + H2O <=> Succinate + NADH + H+ (R00713, EC 1.2.1.16). Catalysed by succinate-semialdehyde dehydrogenase / glutarate-semialdehyde dehydrogenase: LU297_03295.
Succinate semialdehyde => Succinate. Succinate semialdehyde + NADP+ + H2O <=> Succinate + NADPH + H+ (R00714, EC 1.2.1.16, 1.2.1.79). Catalysed by succinate-semialdehyde dehydrogenase / glutarate-semialdehyde dehydrogenase: LU297_03295.
Nicotinate D-ribonucleotide <=> Nicotinate. Nicotinate D-ribonucleotide + Diphosphate + ADP + Orthophosphate <=> Nicotinate + 5-Phospho-alpha-D-ribose 1-diphosphate + ATP + H2O + H+ (R01724, EC 6.3.4.21). Catalysed by nicotinate phosphoribosyltransferase: pncB (LU297_09550).
Nicotinate D-ribonucleotide => Nicotinate D-ribonucleoside. Nicotinate D-ribonucleotide + H2O <=> Nicotinate D-ribonucleoside + Orthophosphate (R03346, EC 3.1.3.5). Catalysed by 5'-nucleotidase: LU297_07145.
Deamino-NAD+ => Nicotinate D-ribonucleotide. Deamino-NAD+ + H2O <=> AMP + Nicotinate D-ribonucleotide (R03004, EC 3.6.1.22, 3.6.1.9). Catalysed by NAD+ diphosphatase: nudC (LU297_09230); nucleoside triphosphate diphosphatase: mazG (LU297_05220).
Nicotinamide => Nicotinate. Nicotinamide + H2O <=> Nicotinate + Ammonia (R01268, EC 3.5.1.19). Catalysed by nicotinamidase/pyrazinamidase: LU297_08380.
NAD+ => Nicotinamide D-ribonucleotide. NAD+ + H2O <=> AMP + Nicotinamide D-ribonucleotide (R00103, EC 3.6.1.22, 3.6.1.9). Catalysed by NAD+ diphosphatase: nudC; nucleoside triphosphate diphosphatase: mazG.
Nicotinamide D-ribonucleotide <=> NAD+. ATP + Nicotinamide D-ribonucleotide <=> Diphosphate + NAD+ (R00137, EC 2.7.7.1, 2.7.7.18). Catalysed by nicotinate-nucleotide adenylyltransferase: nadD; HTH-type transcriptional regulator, transcriptional repressor of NAD biosynthesis genes: nadR; bifunctional NMN adenylyltransferase/nudix hydrolase: LU297_04265.
NAD+ => NADP+. ATP + NAD+ <=> ADP + NADP+ (R00104, EC 2.7.1.23). Catalysed by NAD+ kinase: LU297_09130.
NAD+ <=> NADP+. NADPH + NAD+ <=> NADP+ + NADH (R00112, EC 1.6.1.1). Catalysed by NAD(P) transhydrogenase: sthA (LU297_08995).
Nicotinamide D-ribonucleotide => Nicotinamide-beta-riboside. Nicotinamide D-ribonucleotide + H2O <=> Nicotinamide-beta-riboside + Orthophosphate (R02323, EC 3.1.3.5). Catalysed by 5'-nucleotidase: LU297_07145.
Nicotinamide-beta-riboside => Nicotinamide D-ribonucleotide. ATP + Nicotinamide-beta-riboside <=> ADP + Nicotinamide D-ribonucleotide (R02324, EC 2.7.1.22). Catalysed by HTH-type transcriptional regulator, transcriptional repressor of NAD biosynthesis genes: nadR.
